Organism: Xenorhabdus ishibashii. Proteins placed by automatic annotation (unreviewed entries).

Sub-pathway: D-glycero-alpha-D-manno-heptose 7-phosphate and D-glycero-beta-D-manno-heptose 7-phosphate from sedoheptulose 7-phosphate
Step 1 of 1: D-sedoheptulose-7-phosphate isomerase (EC 5.3.1.28). Genes: gmhA (Xish_02626, A0A2D0KJ15)
  2 D-sedoheptulose 7-phosphate = D-glycero-alpha-D-manno-heptose 7-phosphate + D-glycero-beta-D-manno-heptose 7-phosphate [RHEA:27489]

Pathway: D-glycero-D-manno-heptose 7-phosphate biosynthesis (carbohydrate biosynthesis) in Xenorhabdus ishibashii.
